L-homocysteine biosynthesis in Tepidicaulis marinus

Class: Amino-acid biosynthesis. Proteins placed by automatic annotation (unreviewed entries).

Sub-pathway: L-homocysteine from S-adenosyl-L-homocysteine
Step 1 of 1: adenosylhomocysteinase (EC 3.13.2.1). Genes: ahcY (M2A_0415, A0A081B798)
  S-adenosyl-L-homocysteine + H2O = L-homocysteine + adenosine [RHEA:21708]
